Organism: Musa acuminata
Source: MapMan bin assignment (PLAZA 5.0)

Genes assigned to this bin (1):
- Ma03_g29700

MapMan bin: Cell cycle organisation > mitosis and meiosis > meiotic recombination > meiotic double strand break processing > ssDNA endonuclease (COM1/SAE2)
Identifier: 13.3.5.3.3
Parent bin: Cell cycle organisation > mitosis and meiosis > meiotic recombination > meiotic double strand break processing
